Protein lipoylation via exogenous pathway in Marininema mesophilum

Class: Protein modification. Proteins placed by automatic annotation (unreviewed entries).

Sub-pathway: protein N(6)-(lipoyl)lysine from lipoate
Step 1 of 2: lipoate--protein ligase (EC 6.3.1.20). Genes: SAMN05444487_11292 (A0A1H3A3N2)
  L-lysyl-[lipoyl-carrier protein] + (R)-lipoate + ATP = N(6)-[(R)-lipoyl]-L-lysyl-[lipoyl-carrier protein] + AMP + diphosphate + H(+) [RHEA:49288]
